Organism: Calamus simplicifolius
Source: MapMan bin assignment (PLAZA 5.0)

SP family (57):
CALSI_Maker00000489, CALSI_Maker00000756, CALSI_Maker00002523, CALSI_Maker00004189, CALSI_Maker00004194, CALSI_Maker00005058, CALSI_Maker00006353, CALSI_Maker00007309, CALSI_Maker00007392, CALSI_Maker00008251, CALSI_Maker00008277, CALSI_Maker00008846, CALSI_Maker00008848, CALSI_Maker00010542, CALSI_Maker00010548, CALSI_Maker00010553, CALSI_Maker00013056, CALSI_Maker00015615, CALSI_Maker00019051, CALSI_Maker00019659, CALSI_Maker00019660, CALSI_Maker00023177, CALSI_Maker00023561, CALSI_Maker00024370, CALSI_Maker00024790,
CALSI_Maker00025960, CALSI_Maker00027882, CALSI_Maker00027895, CALSI_Maker00027902, CALSI_Maker00029300, CALSI_Maker00029541, CALSI_Maker00030369, CALSI_Maker00030452, CALSI_Maker00030628, CALSI_Maker00032921, CALSI_Maker00033204, CALSI_Maker00033432, CALSI_Maker00033435, CALSI_Maker00033496, CALSI_Maker00034464, CALSI_Maker00034626, CALSI_Maker00035495, CALSI_Maker00036858, CALSI_Maker00037665, CALSI_Maker00038316, CALSI_Maker00039047, CALSI_Maker00039054, CALSI_Maker00040207, CALSI_Maker00042254, CALSI_Maker00042258,
CALSI_Maker00042263, CALSI_Maker00043663, CALSI_Maker00045944, CALSI_Maker00048412, CALSI_Maker00048612, CALSI_Maker00048772, CALSI_Maker00050711

Nitrate transporter (5):
CALSI_Maker00007201, CALSI_Maker00010333, CALSI_Maker00027946, CALSI_Maker00048019, CALSI_Maker00051196

N-acetylglucosamine transporter (2):
CALSI_Maker00017001, CALSI_Maker00025034

Organic anion transporter (1):
CALSI_Maker00001229

Iron-regulated metal cation transporter (3):
CALSI_Maker00048872, CALSI_Maker00040265, CALSI_Maker00025734

ATP:ADP antiporter (2):
CALSI_Maker00034228, CALSI_Maker00044906

Molybdate anion transporter (7):
CALSI_Maker00015115, CALSI_Maker00015114, CALSI_Maker00000063, CALSI_Maker00047258, CALSI_Maker00023940, CALSI_Maker00001686, CALSI_Maker00011651

Anion transporter (33):
CALSI_Maker00000531, CALSI_Maker00000544, CALSI_Maker00000548, CALSI_Maker00003293, CALSI_Maker00006614, CALSI_Maker00006755, CALSI_Maker00007718, CALSI_Maker00008039, CALSI_Maker00010604, CALSI_Maker00016305, CALSI_Maker00016948, CALSI_Maker00019264, CALSI_Maker00019268, CALSI_Maker00022986, CALSI_Maker00023151, CALSI_Maker00024217, CALSI_Maker00024643, CALSI_Maker00026714, CALSI_Maker00027847, CALSI_Maker00030392, CALSI_Maker00032712, CALSI_Maker00033656, CALSI_Maker00033837, CALSI_Maker00034370, CALSI_Maker00034397,
CALSI_Maker00038523, CALSI_Maker00039172, CALSI_Maker00040617, CALSI_Maker00041199, CALSI_Maker00041222, CALSI_Maker00045406, CALSI_Maker00047712, CALSI_Maker00049609

Transporter (9):
CALSI_Maker00016205, CALSI_Maker00000185, CALSI_Maker00020488, CALSI_Maker00010847, CALSI_Maker00014954, CALSI_Maker00039123, CALSI_Maker00014959, CALSI_Maker00050441, CALSI_Maker00048451

DHA-1 family (12):
CALSI_Maker00007838, CALSI_Maker00042466, CALSI_Maker00039708, CALSI_Maker00013636, CALSI_Maker00004248, CALSI_Maker00039604, CALSI_Maker00023800, CALSI_Maker00011066, CALSI_Maker00014142, CALSI_Maker00048854, CALSI_Maker00018963, CALSI_Maker00021076

OCT family (19):
CALSI_Maker00005169, CALSI_Maker00012299, CALSI_Maker00012300, CALSI_Maker00012305, CALSI_Maker00012312, CALSI_Maker00015238, CALSI_Maker00019085, CALSI_Maker00019712, CALSI_Maker00020634, CALSI_Maker00021801, CALSI_Maker00021815, CALSI_Maker00022564, CALSI_Maker00026700, CALSI_Maker00032597, CALSI_Maker00035009, CALSI_Maker00036400, CALSI_Maker00038145, CALSI_Maker00041506, CALSI_Maker00048429

Sugar transporter (5):
CALSI_Maker00007395, CALSI_Maker00031202, CALSI_Maker00035368, CALSI_Maker00039150, CALSI_Maker00049918

Small transporter (8):
CALSI_Maker00004374, CALSI_Maker00005688, CALSI_Maker00005974, CALSI_Maker00009745, CALSI_Maker00011491, CALSI_Maker00019947, CALSI_Maker00020976, CALSI_Maker00045869

Phosphate transporter (29):
CALSI_Maker00048037, CALSI_Maker00026836, CALSI_Maker00023196, CALSI_Maker00014405, CALSI_Maker00037778, CALSI_Maker00019381, CALSI_Maker00028546, CALSI_Maker00029575, CALSI_Maker00015045, CALSI_Maker00037750, CALSI_Maker00014397, CALSI_Maker00016720, CALSI_Maker00029599, CALSI_Maker00014401, CALSI_Maker00029574, CALSI_Maker00016806, CALSI_Maker00023197, CALSI_Maker00042556, CALSI_Maker00017772, CALSI_Maker00030263, CALSI_Maker00014400, CALSI_Maker00014399, CALSI_Maker00019386, CALSI_Maker00040912, CALSI_Maker00012780,
CALSI_Maker00035358, CALSI_Maker00023199, CALSI_Maker00010415, CALSI_Maker00026834

Phosphate transporter (9):
CALSI_Maker00027611, CALSI_Maker00013861, CALSI_Maker00012381, CALSI_Maker00015650, CALSI_Maker00027968, CALSI_Maker00047979, CALSI_Maker00045343, CALSI_Maker00025772, CALSI_Maker00013871

Organic phosphate/glycerol-3-phosphate permease (22):
CALSI_Maker00019076, CALSI_Maker00050008, CALSI_Maker00009402, CALSI_Maker00039575, CALSI_Maker00013383, CALSI_Maker00009410, CALSI_Maker00006655, CALSI_Maker00009403, CALSI_Maker00009404, CALSI_Maker00006275, CALSI_Maker00035292, CALSI_Maker00009400, CALSI_Maker00026540, CALSI_Maker00025920, CALSI_Maker00018105, CALSI_Maker00029343, CALSI_Maker00039572, CALSI_Maker00003962, CALSI_Maker00012015, CALSI_Maker00025921, CALSI_Maker00038772, CALSI_Maker00018108

Anion transporter (180):
CALSI_Maker00002559, CALSI_Maker00009909, CALSI_Maker00019130, CALSI_Maker00042852, CALSI_Maker00046487, CALSI_Maker00037203, CALSI_Maker00027787, CALSI_Maker00041006, CALSI_Maker00042856, CALSI_Maker00009500, CALSI_Maker00006838, CALSI_Maker00036891, CALSI_Maker00050727, CALSI_Maker00043090, CALSI_Maker00024597, CALSI_Maker00026247, CALSI_Maker00002076, CALSI_Maker00051070, CALSI_Maker00009903, CALSI_Maker00035533, CALSI_Maker00041441, CALSI_Maker00051033, CALSI_Maker00022436, CALSI_Maker00009907, CALSI_Maker00001606,
CALSI_Maker00012415, CALSI_Maker00009605, CALSI_Maker00009299, CALSI_Maker00016726, CALSI_Maker00020672, CALSI_Maker00005571, CALSI_Maker00009309, CALSI_Maker00038983, CALSI_Maker00034392, CALSI_Maker00004789, CALSI_Maker00042598, CALSI_Maker00020944, CALSI_Maker00032293, CALSI_Maker00041973, CALSI_Maker00032838, CALSI_Maker00026251, CALSI_Maker00032410, CALSI_Maker00013661, CALSI_Maker00020678, CALSI_Maker00021464, CALSI_Maker00027532, CALSI_Maker00003168, CALSI_Maker00009939, CALSI_Maker00008412, CALSI_Maker00039045,
CALSI_Maker00020907, CALSI_Maker00050618, CALSI_Maker00037738, CALSI_Maker00030849, CALSI_Maker00021606, CALSI_Maker00050071, CALSI_Maker00031881, CALSI_Maker00027069, CALSI_Maker00012012, CALSI_Maker00046515, CALSI_Maker00027143, CALSI_Maker00047974, CALSI_Maker00022470, CALSI_Maker00042847, CALSI_Maker00026092, CALSI_Maker00031043, CALSI_Maker00010158, CALSI_Maker00046271, CALSI_Maker00048007, CALSI_Maker00044697, CALSI_Maker00051051, CALSI_Maker00007937, CALSI_Maker00013668, CALSI_Maker00013098, CALSI_Maker00008093,
CALSI_Maker00027790, CALSI_Maker00006340, CALSI_Maker00013963, CALSI_Maker00050721, CALSI_Maker00041977, CALSI_Maker00050739, CALSI_Maker00035253, CALSI_Maker00019128, CALSI_Maker00007606, CALSI_Maker00050614, CALSI_Maker00051089, CALSI_Maker00035319, CALSI_Maker00029367, CALSI_Maker00050709, CALSI_Maker00031166, CALSI_Maker00038814, CALSI_Maker00032228, CALSI_Maker00043578, CALSI_Maker00002731, CALSI_Maker00033146, CALSI_Maker00013113, CALSI_Maker00041365, CALSI_Maker00027138, CALSI_Maker00006046, CALSI_Maker00007935,
CALSI_Maker00013592, CALSI_Maker00012206, CALSI_Maker00006037, CALSI_Maker00046352, CALSI_Maker00003117, CALSI_Maker00017564, CALSI_Maker00048326, CALSI_Maker00048137, CALSI_Maker00032852, CALSI_Maker00050691, CALSI_Maker00015284, CALSI_Maker00031160, CALSI_Maker00042829, CALSI_Maker00043238, CALSI_Maker00041303, CALSI_Maker00035779, CALSI_Maker00006047, CALSI_Maker00030606, CALSI_Maker00009300, CALSI_Maker00038324, CALSI_Maker00020675, CALSI_Maker00043571, CALSI_Maker00005573, CALSI_Maker00040748, CALSI_Maker00008965,
CALSI_Maker00050034, CALSI_Maker00050615, CALSI_Maker00049698, CALSI_Maker00051047, CALSI_Maker00012173, CALSI_Maker00005570, CALSI_Maker00000251, CALSI_Maker00038322, CALSI_Maker00004794, CALSI_Maker00008970, CALSI_Maker00028072, CALSI_Maker00032960, CALSI_Maker00039162, CALSI_Maker00001106, CALSI_Maker00008275, CALSI_Maker00038320, CALSI_Maker00025873, CALSI_Maker00026210, CALSI_Maker00022339, CALSI_Maker00006044, CALSI_Maker00016438, CALSI_Maker00038794, CALSI_Maker00030839, CALSI_Maker00044275, CALSI_Maker00026797,
CALSI_Maker00042851, CALSI_Maker00009904, CALSI_Maker00041009, CALSI_Maker00038330, CALSI_Maker00008971, CALSI_Maker00019627, CALSI_Maker00007501, CALSI_Maker00049236, CALSI_Maker00015612, CALSI_Maker00014321, CALSI_Maker00002503, CALSI_Maker00046525, CALSI_Maker00051053, CALSI_Maker00013359, CALSI_Maker00042758, CALSI_Maker00042880, CALSI_Maker00013857, CALSI_Maker00021561, CALSI_Maker00050731, CALSI_Maker00050724, CALSI_Maker00051103, CALSI_Maker00044604, CALSI_Maker00043528, CALSI_Maker00005578, CALSI_Maker00013235,
CALSI_Maker00043235, CALSI_Maker00040177, CALSI_Maker00043226, CALSI_Maker00051059, CALSI_Maker00049444

MapMan bin: Solute transport > carrier-mediated transport > MFS superfamily
Identifier: 24.2.2
Parent bin: Solute transport > carrier-mediated transport
Child terms with annotated genes: Solute transport > carrier-mediated transport > MFS superfamily > SP family (57); Solute transport > carrier-mediated transport > MFS superfamily > nitrate transporter (NRT2) (5); Solute transport > carrier-mediated transport > MFS superfamily > N-acetylglucosamine transporter (NGT) (2); Solute transport > carrier-mediated transport > MFS superfamily > organic anion transporter (OATP) (1); Solute transport > carrier-mediated transport > MFS superfamily > iron-regulated metal cation transporter (FPN) (3); Solute transport > carrier-mediated transport > MFS superfamily > ATP:ADP antiporter (NTT) (2); Solute transport > carrier-mediated transport > MFS superfamily > molybdate anion transporter (MOT2) (7); Solute transport > carrier-mediated transport > MFS superfamily > anion transporter (Fabaceae-N70) (33); Solute transport > carrier-mediated transport > MFS superfamily > solute transporter (UNE2) (9); Solute transport > carrier-mediated transport > MFS superfamily > DHA-1 family (12); Solute transport > carrier-mediated transport > MFS superfamily > OCT family (19); Solute transport > carrier-mediated transport > MFS superfamily > sugar transporter (SUT/SUC) (5); Solute transport > carrier-mediated transport > MFS superfamily > small solute transporter (BT1) (8); Solute transport > carrier-mediated transport > MFS superfamily > phosphate transporter (PHT1) (29); Solute transport > carrier-mediated transport > MFS superfamily > phosphate transporter (PHT4) (9); Solute transport > carrier-mediated transport > MFS superfamily > organic phosphate/glycerol-3-phosphate permease (G3P) (22); Solute transport > carrier-mediated transport > MFS superfamily > anion transporter (NRT1/PTR) (180)
